1,4-dihydroxy-2-naphthoate biosynthesis in Pontibacter burrus

Class: Quinol/quinone metabolism. Proteins placed by automatic annotation (unreviewed entries).

Sub-pathway: 1,4-dihydroxy-2-naphthoate from chorismate
Step 2 of 7: 2-succinyl-5-enolpyruvyl-6-hydroxy-3-cyclohexene-1-carboxylic-acid synthase (EC 2.2.1.9). Genes: menD (GXP69_07575, A0A6B3LL82)
  isochorismate + 2-oxoglutarate + H(+) = 5-enolpyruvoyl-6-hydroxy-2-succinyl-cyclohex-3-ene-1-carboxylate + CO2 [RHEA:25593]
Step 6 of 7: 1,4-dihydroxy-2-naphthoyl-CoA synthase (EC 4.1.3.36). Genes: menB (GXP69_13450, A0A6B3LZ06)
  2-succinylbenzoyl-CoA + H(+) = 1,4-dihydroxy-2-naphthoyl-CoA + H2O [RHEA:26562]
